Protein homeostasis > proteolysis > metallopeptidase activities > carboxypeptidase activities > M28-class carboxypeptidase
Erigeron canadensis, MapMan bin assignment (PLAZA 5.0)

Identifier: 19.4.5.7.3
Parent bin: Protein homeostasis > proteolysis > metallopeptidase activities > carboxypeptidase activities

Genes assigned to this bin (6):
ECA233G4311, ECA233G4317, ECA238G4566, ECA240G3218, ECA240G3634, ECA240G4793
